MapMan bin: Protein modification > phosphorylation > protein serine/threonine phosphatase superfamily > PPP Fe-Zn-dependent phosphatase families > PP4-class phosphatase complex > regulatory component PP4R2L
Species: Oryza brachyantha
Database: MapMan bin assignment (PLAZA 5.0)
Identifier: 18.4.25.1.3.2
Parent bin: Protein modification > phosphorylation > protein serine/threonine phosphatase superfamily > PPP Fe-Zn-dependent phosphatase families > PP4-class phosphatase complex

Genes assigned to this bin (1):
- LOC102702666 (serine/threonine-protein phosphatase 4 regulatory subunit 2)
